Pathway: Various types of N-glycan biosynthesis - Dermacentor silvarum
KEGG pathway dsv00513
Organism: Dermacentor silvarum (Eukaryotes > Animals > other Arthropods > Chelicerates)
Genes are placed on KEGG's reference pathway by orthology. The organism may not use every step.
Class: Metabolism > Glycan biosynthesis and metabolism

[Reactions]
* (Glc)3 (GlcNAc)2 (Man)9 (PP-Dol)1 + Protein asparagine => Dolichyl diphosphate + (Glc)3 (GlcNAc)2 (Man)9 (Asn)1. Protein asparagine + G00008 <=> Dolichyl diphosphate + G00009 (R05976, EC 2.4.99.18). Catalysed by dolichyl-diphosphooligosaccharide---protein glycosyltransferase: Stt3A (119450072), Stt3B (119456453); dolichyl-diphosphooligosaccharide---protein glycosyltransferase subunit 1 (ribophorin I): 119461186; dolichyl-diphosphooligosaccharide---protein glycosyltransferase subunit 2 (ribophorin II): OstDelta (119450520); dolichyl-diphosphooligosaccharide---protein glycosyltransferase subunit DAD1/OST2: 119453312, 119453313; dolichyl-diphosphooligosaccharide---protein glycosyltransferase subunit DDOST/WBP1: Ost48 (119446348); dolichyl-diphosphooligosaccharide---protein glycosyltransferase subunit MAGT1/TUSC3: Ostgamma (119455839); oligosaccharyltransferase complex subunit OSTC: 119436554; transmembrane protein 258: kud (119464489); dolichyl-diphosphooligosaccharide--protein glycosyltransferase subunit KCP2: 119442419.
* (GlcNAc)2 (Man)9 (Asn)1 => (GlcNAc)2 (Man)8 (Asn)1. H2O + G00011 <=> D-Mannose + G10694 (R06722, EC 3.2.1.209). Catalysed by endoplasmic reticulum Man9GlcNAc2 1,2-alpha-mannosidase: alpha-Man-Ib (119432855).
* (GlcNAc)2 (Man)8 (Asn)1 => (GlcNAc)2 (Man)5 (Asn)1. G10694 + 3 H2O <=> G00012 + 3 D-Mannose (R12479, EC 3.2.1.113). Catalysed by mannosyl-oligosaccharide alpha-1,2-mannosidase: alpha-Man-Ia (119460831).
* (GlcNAc)2 (Man)5 (Asn)1 => (GlcNAc)3 (Man)5 (Asn)1. UDP-N-acetyl-D-glucosamine + G00012 <=> UDP + G00013 (R05983, EC 2.4.1.101). Catalysed by alpha-1,3-mannosyl-glycoprotein beta-1,2-N-acetylglucosaminyltransferase: 119455356, 125943494.
* (GlcNAc)3 (Man)5 (Asn)1 => (GlcNAc)3 (Man)3 (Asn)1. G00013 + 2 H2O <=> G00014 + 2 alpha-D-Mannose (R05984, EC 3.2.1.114). Catalysed by alpha-mannosidase II: alpha-Man-IIa (119456041).
* (GlcNAc)3 (Man)3 (Asn)1 => (GlcNAc)4 (Man)3 (Asn)1. UDP-N-acetyl-D-glucosamine + G00014 <=> UDP + G00015 (R05985, EC 2.4.1.143). Catalysed by alpha-1,6-mannosyl-glycoprotein beta-1,2-N-acetylglucosaminyltransferase: 119457731, 119466624.
* (GlcNAc)4 (Man)3 (Asn)1 => Core fucose. GDP-L-fucose + G00015 <=> GDP + Core fucose (R05988, EC 2.4.1.68). Catalysed by glycoprotein 6-alpha-L-fucosyltransferase: 119456627, 119457102, 119457625, 119464170.
* (GlcNAc)4 (Man)3 (Xyl)1 (Asn)1 => (GlcNAc)4 (LFuc)1 (Man)3 (Xyl)1 (Asn)1. GDP-L-fucose + G00179 <=> GDP + G13056 (R09318, EC 2.4.1.214). Catalysed by glycoprotein 3-alpha-L-fucosyltransferase: 119434812, 119448844, 119450320, 119450510, 119450512.
* (GlcNAc)3 (Man)3 (Asn)1 => (GlcNAc)3 (LFuc)1 (Man)3 (Asn)1. GDP-L-fucose + G00014 <=> GDP + G10770 (R09319, EC 2.4.1.68). Catalysed by glycoprotein 6-alpha-L-fucosyltransferase: 119456627, 119457102, 119457625, 119464170.
* (Gal)1 (GlcNAc)3 (LFuc)1 (Man)3 (Asn)1 => (Gal)1 (GlcNAc)2 (LFuc)1 (Man)3 (Asn)1. G13057 + H2O <=> N-Acetyl-D-glucosamine + G13058 (R09323, EC 3.2.1.52). Catalysed by hexosaminidase: 119448109, 119450305, 119460726, 119461133.
* (Gal)1 (GlcNAc)2 (LFuc)1 (Man)3 (Asn)1 => (Gal)1 (GlcNAc)2 (LFuc)2 (Man)3 (Asn)1. GDP-L-fucose + G13058 <=> GDP + G13059 (R09324, EC 2.4.1.-). Catalysed by alpha-1,3-fucosyltransferase: 119430912, 119433678, 119434321, 119436277, 119437257, 119441498, 119444566, 119453327, 119462425, 119466643.
* (GlcNAc)3 (LFuc)1 (Man)3 (Asn)1 => (GlcNAc)3 (LFuc)2 (Man)3. GDP-L-fucose + G10770 <=> GDP + G05477 (R11318, EC 2.4.1.214). Catalysed by glycoprotein 3-alpha-L-fucosyltransferase: 119434812, 119448844, 119450320, 119450510, 119450512.
* UDP-N-acetyl-D-glucosamine + N-Acetyl-D-glucosaminyldiphosphodolichol <=> UDP + N,N'-Chitobiosyldiphosphodolichol (R05970, EC 2.4.1.141). Catalysed by beta-1,4-N-acetylglucosaminyltransferase: 119449651; beta-1,4-N-acetylglucosaminyltransferase: Alg14 (119433684).
* GDP-D-mannose + N,N'-Chitobiosyldiphosphodolichol <=> GDP + G00003 (R05972, EC 2.4.1.142). Catalysed by beta-1,4-mannosyltransferase: Alg1 (119453289).
* GDP-D-mannose + G00003 <=> GDP + G00004 (R05973, EC 2.4.1.132). Catalysed by alpha-1,3/alpha-1,6-mannosyltransferase: Alg2 (119433490), 119433547.
* UDP-N-acetyl-D-glucosamine + G00015 <=> UDP + G00020 (R05987, EC 2.4.1.145). Catalysed by alpha-1,3-mannosylglycoprotein beta-1,4-N-acetylglucosaminyltransferase A/B: 119449595.
* G00005 + GDP-D-mannose <=> G10526 + GDP (R06127, EC 2.4.1.131). Catalysed by alpha-1,2-mannosyltransferase: 119450041, 125939689.
* G10526 + GDP-D-mannose <=> G00006 + GDP (R06128, EC 2.4.1.131). Catalysed by alpha-1,2-mannosyltransferase: 119450041, 125939689.
* GDP-D-mannose + G00004 <=> GDP + G00005 (R06238, EC 2.4.1.257). Catalysed by alpha-1,3/alpha-1,6-mannosyltransferase: Alg2, 119433547.
* Dolichyl phosphate D-mannose + G00006 <=> Dolichyl phosphate + G10595 (R06258, EC 2.4.1.258). Catalysed by alpha-1,3-mannosyltransferase: Alg3 (119446845).
* Dolichyl phosphate D-mannose + G10596 <=> Dolichyl phosphate + G10597 (R06260, EC 2.4.1.260). Catalysed by alpha-1,6-mannosyltransferase: Alg12 (119460564).
* Dolichyl phosphate D-mannose + G10597 <=> Dolichyl phosphate + G00007 (R06261, EC 2.4.1.261). Catalysed by alpha-1,2-mannosyltransferase: Alg9 (119436175).

[Interactions and regulation (reference wiring, genes placed by orthology)]
* alpha-Man-Ib is linked to alpha-Man-Ia (relation type not given).
* alpha-Man-Ia is linked to 119455356 [MGAT1]/125943494 [MGAT1] (relation type not given).
* 119455356 [MGAT1]/125943494 [MGAT1] is linked to alpha-Man-IIa (relation type not given).
* alpha-Man-IIa is linked to 119457731 [MGAT2]/119466624 [MGAT2] (relation type not given).
* 119434812 [glycoprotein 3-alpha-L-fucosyltransferase] group (119434812 [glycoprotein 3-alpha-L-fucosyltransferase], 119448844 [glycoprotein 3-alpha-L-fucosyltransferase], 119450320 [glycoprotein 3-alpha-L-fucosyltransferase], 119450510 [glycoprotein 3-alpha-L-fucosyltransferase], 119450512 [glycoprotein 3-alpha-L-fucosyltransferase]) is linked to 119441529 [HEXA_B] group (119441529 [HEXA_B], 119446581 [HEXA_B], 119446582 [HEXA_B], 119446585 [HEXA_B], 119453929 [HEXA_B], 119453932 [HEXA_B], 119454603 [HEXA_B], 119461751 [HEXA_B], 119462407 [HEXA_B], 119462479 [HEXA_B]) (relation type not given).

[Other genes on the map]
* 119441529: beta-hexosaminidase subunit beta-like [K12373; EC 3.2.1.52]
* 119446581: LOW QUALITY PROTEIN: beta-hexosaminidase subunit alpha-like [K12373; EC 3.2.1.52]
* 119446582: beta-hexosaminidase subunit beta isoform X2 [K12373; EC 3.2.1.52]
* 119446585: beta-hexosaminidase subunit alpha [K12373; EC 3.2.1.52]
* 119453929: beta-hexosaminidase subunit alpha isoform X1 [K12373; EC 3.2.1.52]
* 119453932: beta-hexosaminidase subunit alpha-like [K12373; EC 3.2.1.52]
* 119454603: beta-hexosaminidase subunit alpha [K12373; EC 3.2.1.52]
* 119461751: LOW QUALITY PROTEIN: beta-hexosaminidase subunit beta-like [K12373; EC 3.2.1.52]
* 119462407: beta-hexosaminidase subunit alpha-like [K12373; EC 3.2.1.52]
* 119462479: beta-hexosaminidase subunit beta [K12373; EC 3.2.1.52]

[Modules complete in this genome]
* N-glycosylation by oligosaccharyltransferase (M00072)
